A KEGG organism pathway
Organism: Ochotona princeps (American pika) (Eukaryotes > Animals > Mammals > Lagomorpha)
Derived from the reference map by orthology, which does not show that the pathway is active here.

[Reactions]
- Phosphatidylcholine <=> Arachidonate. Phosphatidylcholine + H2O <=> 1-Acyl-sn-glycero-3-phosphocholine + Arachidonate (R01317, EC 3.1.1.4). Catalysed by secretory phospholipase A2: PLA2G2E (101516043), PLA2G10 (101520582), PLA2G2C (101522976), PLA2G2F (101523219), PLA2G1B (101523457), PLA2G2D (101523458), PLA2G12B (101523511), PLA2G5 (101523706), 101523952, 101524190, PLA2G12A (101530469), PLA2G3 (101532712), 101536606; phospholipase B1, membrane-associated: PLB1 (101527047); cytosolic phospholipase A2: PLA2G4C (101517442), PLA2G4A (101520966), PLA2G4F (101523982), PLA2G4D (101524217), PLA2G4E (101524453), PLA2G4B (101524927); calcium-independent phospholipase A2: PLA2G6 (101526582); HRAS-like suppressor 3: 101524436, 101536794.
- Arachidonate => Prostaglandin G2. Arachidonate + 2 Oxygen <=> Prostaglandin G2 (R01590, EC 1.14.99.1). Catalysed by prostaglandin-endoperoxide synthase 1: PTGS1 (101534818); prostaglandin-endoperoxide synthase 2: PTGS2 (101536557).
- Prostaglandin G2 => Prostaglandin H2. Prostaglandin H2 + Acceptor + H2O <=> Prostaglandin G2 + Reduced acceptor (R00073, EC 1.14.99.1). Catalysed by prostaglandin-endoperoxide synthase 1: PTGS1; prostaglandin-endoperoxide synthase 2: PTGS2.
- Prostaglandin F2alpha => 15-Keto-prostaglandin F2alpha. Prostaglandin F2alpha + NAD+ <=> 15-Keto-prostaglandin F2alpha + NADH + H+ (R02683, EC 1.1.1.141). Catalysed by 15-hydroxyprostaglandin dehydrogenase (NAD): HPGD (101536727).
- Prostaglandin H2 <=> Prostaglandin E2 (R02265, EC 5.3.99.3). Catalysed by microsomal prostaglandin-E synthase 1: PTGES (101525058); cytosolic prostaglandin-E synthase: PTGES3 (101523695).
- Prostaglandin E2 => (5Z,13E)-11alpha-Hydroxy-9,15-dioxoprost-5,13-dienoate. Prostaglandin E2 + NAD+ <=> (5Z,13E)-11alpha-Hydroxy-9,15-dioxoprost-5,13-dienoate + NADH + H+ (R02580, EC 1.1.1.141). Catalysed by 15-hydroxyprostaglandin dehydrogenase (NAD): HPGD.
- (5Z,13E)-11alpha-Hydroxy-9,15-dioxoprost-5,13-dienoate => (5Z)-11alpha-Hydroxy-9,15-dioxoprostanoate. (5Z)-11alpha-Hydroxy-9,15-dioxoprostanoate + NAD+ <=> (5Z,13E)-11alpha-Hydroxy-9,15-dioxoprost-5,13-dienoate + NADH + H+ (R04556, EC 1.3.1.48). Catalysed by prostaglandin reductase 3: PTGR3 (101532024); prostaglandin reductase 1: PTGR1 (101525583); prostaglandin reductase 2: PTGR2 (101517239).
- (5Z,13E)-11alpha-Hydroxy-9,15-dioxoprost-5,13-dienoate => (5Z)-11alpha-Hydroxy-9,15-dioxoprostanoate. (5Z)-11alpha-Hydroxy-9,15-dioxoprostanoate + NADP+ <=> (5Z,13E)-11alpha-Hydroxy-9,15-dioxoprost-5,13-dienoate + NADPH + H+ (R04557, EC 1.3.1.48). Catalysed by prostaglandin reductase 3: PTGR3; prostaglandin reductase 1: PTGR1; prostaglandin reductase 2: PTGR2.
- Prostaglandin E2 => Prostaglandin F2alpha. Prostaglandin F2alpha + NADP+ <=> Prostaglandin E2 + NADPH + H+ (R02581, EC 1.1.1.184, 1.1.1.189). Catalysed by carbonyl reductase 1: 101524741, 101525632; carbonyl reductase 2: 101536607; carbonyl reductase 3: CBR3 (101524267).
- Prostaglandin H2 <=> Prostaglandin D2 (R02266, EC 5.3.99.2). Catalysed by prostaglandin-H2 D-isomerase: PTGDS (101527586); prostaglandin-H2 D-isomerase / glutathione transferase: HPGDS (101519374).
- Prostaglandin D2 => 11-epi-Prostaglandin F2alpha. 11-epi-Prostaglandin F2alpha + NADP+ <=> Prostaglandin D2 + H+ + NADPH (R02799, EC 1.1.1.188). Catalysed by aldo-keto reductase family 1 member C3: 101524567, 101525842, 101526664, 101526901, 101527313, 101527569, 101527977.
- Prostaglandin H2 <=> Prostaglandin I2 (R02267, EC 5.3.99.4). Catalysed by prostacyclin synthase: PTGIS (101516658).
- Prostaglandin H2 <=> Thromboxane A2 (R02268, EC 5.3.99.5). Catalysed by thromboxane-A synthase: TBXAS1 (101534820).
- Arachidonate => 15(S)-HPETE. Arachidonate + Oxygen <=> 15(S)-HPETE (R01593, EC 1.13.11.33). Catalysed by arachidonate 15-lipoxygenase: ALOX15 (101518498); arachidonate 15-lipoxygenase (second type) / 8-lipoxygenase (S-type): ALOX15B (101525136).
- 15(S)-HPETE => (15S)-15-Hydroxy-5,8,11-cis-13-trans-eicosatetraenoate. 2 Glutathione + 15(S)-HPETE <=> Glutathione disulfide + (15S)-15-Hydroxy-5,8,11-cis-13-trans-eicosatetraenoate + H2O (R07035, EC 1.11.1.12). Catalysed by phospholipid-hydroperoxide glutathione peroxidase: GPX4 (101530962).
- 15(S)-HPETE <=> 15H-11,12-EETA (R07042, EC 1.14.14.1). Catalysed by cytochrome P450 family 2 subfamily C: 101519662, 101519910, 101520157, 101520641, 101524854, 101525811, 101526220, 101526786, 101527195, 101527783, 101528381, 101528927, 101529516, 101529922; cytochrome P450 family 2 subfamily J: 101531357, 101531516.
- 15H-11,12-EETA => 11,12,15-THETA. 15H-11,12-EETA + H2O <=> 11,12,15-THETA (R07044, EC 1.14.14.1). Catalysed by cytochrome P450 family 2 subfamily J: 101531357, 101531516.
- 15(S)-HPETE <=> 11H-14,15-EETA (R07043, EC 1.14.14.1). Catalysed by cytochrome P450 family 2 subfamily C: 101519662, 101519910, 101520157, 101520641, 101524854, 101525811, 101526220, 101526786, 101527195, 101527783, 101528381, 101528927, 101529516, 101529922; cytochrome P450 family 2 subfamily J: 101531357, 101531516.
- 11H-14,15-EETA => 11,14,15-THETA. 11H-14,15-EETA + H2O <=> 11,14,15-THETA (R07045, EC 1.14.14.1). Catalysed by cytochrome P450 family 2 subfamily J: 101531357, 101531516.
- Arachidonate => 5(S)-HPETE. Arachidonate + Oxygen <=> 5(S)-HPETE (R01595, EC 1.13.11.34). Catalysed by arachidonate 5-lipoxygenase: ALOX5 (101534185).
- 5(S)-HPETE => Leukotriene A4. 5(S)-HPETE <=> Leukotriene A4 + H2O (R03058, EC 1.13.11.34). Catalysed by arachidonate 5-lipoxygenase: ALOX5.
- Leukotriene A4 => Leukotriene B4. Leukotriene A4 + H2O <=> Leukotriene B4 (R03057, EC 3.3.2.6). Catalysed by leukotriene-A4 hydrolase: LTA4H (101516579).
- Leukotriene B4 => 12-Keto-leukotriene B4. Leukotriene B4 + NAD+ <=> 12-Keto-leukotriene B4 + H+ + NADH (R03863, EC 1.3.1.48). Catalysed by prostaglandin reductase 3: PTGR3; prostaglandin reductase 1: PTGR1; prostaglandin reductase 2: PTGR2.
- Leukotriene B4 => 12-Keto-leukotriene B4. Leukotriene B4 + NADP+ <=> 12-Keto-leukotriene B4 + H+ + NADPH (R03864, EC 1.3.1.48). Catalysed by prostaglandin reductase 3: PTGR3; prostaglandin reductase 1: PTGR1; prostaglandin reductase 2: PTGR2.
- Leukotriene A4 => Leukotriene C4. Leukotriene A4 + Glutathione <=> Leukotriene C4 (R03059, EC 4.4.1.20). Catalysed by leukotriene-C4 synthase: LTC4S (101526783).
- Leukotriene C4 => Leukotriene D4. Leukotriene C4 + H2O <=> Leukotriene D4 + L-Glutamate (R09875, EC 3.4.19.14). Catalysed by gamma-glutamyltranspeptidase / glutathione hydrolase / leukotriene-C4 hydrolase: GGT5 (101532226).
- 5(S)-HPETE => 5(S)-HETE. 2 Glutathione + 5(S)-HPETE <=> Glutathione disulfide + 5(S)-HETE + H2O (R07034, EC 1.11.1.12). Catalysed by phospholipid-hydroperoxide glutathione peroxidase: GPX4.
- Arachidonate => 12(S)-HPETE. Arachidonate + Oxygen <=> 12(S)-HPETE (R01596, EC 1.13.11.31). Catalysed by arachidonate 12-lipoxygenase: ALOX12 (101518253).
- 12(S)-HPETE <=> Hepoxilin A3 (R07039, EC 5.4.4.7). Catalysed by hydroperoxy icosatetraenoate dehydratase/isomerase: ALOXE3 (101524657).
- 12(S)-HPETE <=> Hepoxilin B3 (R07040, EC 5.4.4.7). Catalysed by hydroperoxy icosatetraenoate dehydratase/isomerase: ALOXE3.
- 12(S)-HPETE => 12(S)-HETE. 2 Glutathione + 12(S)-HPETE <=> Glutathione disulfide + 12(S)-HETE + H2O (R13043, EC 1.11.1.12). Catalysed by phospholipid-hydroperoxide glutathione peroxidase: GPX4.
- 12(S)-HPETE => 12-OxoETE. 12(S)-HPETE <=> 12-OxoETE + H2O (R13045, EC 4.2.1.152). Catalysed by hydroperoxy icosatetraenoate dehydratase/isomerase: ALOXE3.
- Arachidonate => 12(R)-HPETE. Arachidonate + Oxygen <=> 12(R)-HPETE (R07038, EC 1.13.11.-). Catalysed by arachidonate 12-lipoxygenase (R-type): ALOX12B (101524903).
- 12(R)-HPETE => 12-OxoETE. 12(R)-HPETE <=> 12-OxoETE + H2O (R13044, EC 4.2.1.152). Catalysed by hydroperoxy icosatetraenoate dehydratase/isomerase: ALOXE3.
- Arachidonate => 20-HETE. Arachidonate + [Reduced NADPH---hemoprotein reductase] + Oxygen <=> 20-HETE + [Oxidized NADPH---hemoprotein reductase] + H2O (R07041, EC 1.14.14.80). Catalysed by long-chain fatty acid omega-monooxygenase: 101525859; long-chain fatty acid omega-monooxygenase: 101530008, 101530261.
- Arachidonate => 19(S)-HETE. Arachidonate + [Reduced NADPH---hemoprotein reductase] + Oxygen <=> 19(S)-HETE + [Oxidized NADPH---hemoprotein reductase] + H2O (R07046, EC 1.14.14.1, 1.14.14.80, 1.14.14.-). Catalysed by cytochrome P450 family 2 subfamily E1: 101532509; cytochrome P450 family 2 subfamily J: 101531357, 101531516; long-chain fatty acid omega-monooxygenase: 101525859; long-chain fatty acid omega-monooxygenase: 101530008, 101530261.
- Arachidonate => 14,15-EET. Arachidonate + Oxygen + NADPH + H+ <=> 14,15-EET + NADP+ + H2O (R07048, EC 1.14.14.1). Catalysed by cytochrome P450 family 2 subfamily B: 101530662; cytochrome P450 family 2 subfamily C: 101519662, 101519910, 101520157, 101520641, 101524854, 101525811, 101526220, 101526786, 101527195, 101527783, 101528381, 101528927, 101529516, 101529922; cytochrome P450 family 2 subfamily J: 101531357, 101531516.
- 14,15-EET => 14,15-DHET. 14,15-EET + H2O <=> 14,15-DHET (R07108, EC 3.3.2.10). Catalysed by soluble epoxide hydrolase / lipid-phosphate phosphatase: EPHX2 (101526632).
- Arachidonate => 11,12-EET. Arachidonate + Oxygen + NADPH + H+ <=> 11,12-EET + NADP+ + H2O (R07050, EC 1.14.14.1). Catalysed by cytochrome P450 family 2 subfamily B: 101530662; cytochrome P450 family 2 subfamily C: 101519662, 101519910, 101520157, 101520641, 101524854, 101525811, 101526220, 101526786, 101527195, 101527783, 101528381, 101528927, 101529516, 101529922; cytochrome P450 family 2 subfamily J: 101531357, 101531516; long-chain fatty acid omega-monooxygenase: 101530008, 101530261.
- 11,12-EET => 11,12-DHET. 11,12-EET + H2O <=> 11,12-DHET (R07109, EC 3.3.2.10). Catalysed by soluble epoxide hydrolase / lipid-phosphate phosphatase: EPHX2.
- Arachidonate => 8,9-EET. Arachidonate + Oxygen + NADPH + H+ <=> 8,9-EET + NADP+ + H2O (R07051, EC 1.14.14.1). Catalysed by cytochrome P450 family 2 subfamily B: 101530662; cytochrome P450 family 2 subfamily C: 101519662, 101519910, 101520157, 101520641, 101524854, 101525811, 101526220, 101526786, 101527195, 101527783, 101528381, 101528927, 101529516, 101529922; cytochrome P450 family 2 subfamily J: 101531357, 101531516.
- 8,9-EET => 8,9-DHET. 8,9-EET + H2O <=> 8,9-DHET (R07110, EC 3.3.2.10). Catalysed by soluble epoxide hydrolase / lipid-phosphate phosphatase: EPHX2.
- Arachidonate => 5,6-EET. Arachidonate + Oxygen + NADPH + H+ <=> 5,6-EET + NADP+ + H2O (R07052, EC 1.14.14.1). Catalysed by cytochrome P450 family 2 subfamily B: 101530662; cytochrome P450 family 2 subfamily C: 101519662, 101519910, 101520157, 101520641, 101524854, 101525811, 101526220, 101526786, 101527195, 101527783, 101528381, 101528927, 101529516, 101529922; cytochrome P450 family 2 subfamily J: 101531357, 101531516.
- 5,6-EET => 5,6-DHET. 5,6-EET + H2O <=> 5,6-DHET (R07111, EC 3.3.2.10). Catalysed by soluble epoxide hydrolase / lipid-phosphate phosphatase: EPHX2.
- Arachidonate => 8(S)-HPETE. Arachidonate + Oxygen <=> 8(S)-HPETE (R07053, EC 1.13.11.-). Catalysed by arachidonate 15-lipoxygenase (second type) / 8-lipoxygenase (S-type): ALOX15B.
- Arachidonate => 16(R)-HETE. Arachidonate + Oxygen + NADPH + H+ <=> 16(R)-HETE + NADP+ + H2O (R07054, EC 1.14.14.1). Catalysed by cytochrome P450 family 2 subfamily C: 101519662, 101519910, 101520157, 101520641, 101524854, 101525811, 101526220, 101526786, 101527195, 101527783, 101528381, 101528927, 101529516, 101529922.

[Compounds on the reference map, across all species]
Phosphatidylcholine; Arachidonate; Prostaglandin H2; Prostaglandin E2; Prostaglandin F2alpha; Prostaglandin D2; Leukotriene A4; Prostaglandin I2; Leukotriene B4; Leukotriene C4; Thromboxane A2; 20-Hydroxyleukotriene E4; 15-OxoETE; (5Z)-11alpha-Hydroxy-9,15-dioxoprostanoate; (5Z,13E)-11alpha-Hydroxy-9,15-dioxoprost-5,13-dienoate; (15S)-15-Hydroxy-5,8,11-cis-13-trans-eicosatetraenoate; (5Z,13E)-9alpha-Hydroxy-11,15-dioxoprosta-5,13-dienoate; 5(S)-HETE; 8(R)-HPETE; (5Z,13E)-6,9alpha-Epoxy-11alpha-hydroxy-15-oxoprosta-5,13-dienoate; 20-OH-Leukotriene B4; 5(S)-HPETE; 12-Keto-leukotriene B4; 20-COOH-Leukotriene B4; Leukotriene D4; Leukotriene E4; Prostaglandin A2; Prostaglandin B2; Prostaglandin C2; Prostaglandin G2; Prostaglandin J2; Delta-12-Prostaglandin J2; 11-epi-Prostaglandin F2alpha; 15-Keto-prostaglandin F2alpha; 6-Keto-prostaglandin F1alpha; 6-Keto-prostaglandin E1; Thromboxane B2; 11-Dehydro-thromboxane B2; 12(S)-HPETE; 15(S)-HPETE; Lipoxin A4; Lipoxin B4; Leukotriene F4; 9,11,15-Trihydroxy-prosta-5,13-dien-1-oic acid; 15-Deoxy-Delta12,14-PGJ2; 5-OxoETE; 20-HETE; 19(S)-HETE; 5,6-EET; 8,9-EET; 11,12-EET; 14,15-EET; 5,6-DHET; 8,9-DHET; 11,12-DHET; 14,15-DHET; 8(S)-HETE; 12(S)-HETE; 16(R)-HETE; 9(S)-HETE; 11(R)-HETE; 15H-11,12-EETA; 11,12,15-THETA; 2,3-Dinor-8-iso prostaglandin F2alpha; 2,3-Dinor-8-iso prostaglandin F1alpha; 12-OxoETE; Hepoxilin A3; Trioxilin A3; Hepoxilin B3; Trioxilin B3; 12(R)-HPETE; 11H-14,15-EETA; 11,14,15-THETA; 5,6-Epoxytetraene; 11(R)-HPETE; 9(S)-HPETE; 12(R)-HETE; 8(S)-HPETE; 8(R)-HETE

This pathway is Arachidonic acid metabolism - Ochotona princeps (American pika).
KEGG pathway opi00590
Class: Metabolism > Lipid metabolism

[Related pathways]
- Linoleic acid metabolism
